N-acetylmuramate degradation in Mucilaginibacter conchicola

Class: Amino-sugar metabolism. Proteins placed by automatic annotation (unreviewed entries).

Member: N-acetylmuramic acid 6-phosphate etherase (EC 4.2.1.126). Genes: murQ (D0C36_11910, A0A372NTB6)
  N-acetyl-D-muramate 6-phosphate + H2O = N-acetyl-D-glucosamine 6-phosphate + (R)-lactate [RHEA:26410]
